One subsystem of EMBL GEMs Sphingomonas changbaiensis NBRC 104936, a genome-scale metabolic model of Sphingomonas changbaiensis NBRC 104936: 10 reactions and 10 genes.
The model file names no subsystems; reactions are grouped by the subsystem or pathway that their identifiers have in BiGG, VMH, KEGG or MetaCyc, so a group may be only a fragment of its pathway.

reaction | equation | compartment | EC | gene rule | PMID
Oxoglutarate dehydrogenase (dihydrolipoamide S-succinyltransferase) | CoA + S Succinyldihydrolipoamide → Succinyl-CoA + Dihydrolipoamide | cytosol | 2.3.1.61 | WP_046348330.1 | -
Succinyl-CoA synthetase (ADP-forming) | ATP + CoA + Succinate ⇌ ADP + Phosphate + Succinyl-CoA | cytosol | 6.2.1.5 | WP_046348332.1 and WP_046349253.1 | -
Fumarase | Fumarate + H2O ⇌ L-Malate | cytosol | 4.2.1.2 | WP_046349189.1 or WP_084689555.1 | -
Malate dehydrogenase | L-Malate + NAD+ ⇌ H+ + NADH + Oxaloacetate | cytosol | 1.1.1.37 | WP_046348343.1 | -
Citrate synthase | Acetyl-CoA + H2O + Oxaloacetate → Citrate + CoA + H+ | cytosol | 2.3.3.3 | WP_046346929.1 | -
Aconitase | Citrate ⇌ Isocitrate | cytosol | 4.2.1.3 | WP_046348160.1 | -
Aconitase (half-reaction B, Isocitrate hydro-lyase) | Cis-Aconitate + H2O ⇌ Isocitrate | cytosol | 4.2.1.3 | WP_046348160.1 | -
Isocitrate dehydrogenase (NADP) | Isocitrate + NADP+ ⇌ 2-Oxoglutarate + CO2 + NADPH | cytosol | 1.1.1.42 | WP_046347347.1 | -
Aconitase (half-reaction A, Citrate hydro-lyase) | Citrate ⇌ Cis-Aconitate + H2O | cytosol | 4.2.1.3 | WP_046348160.1 | -
Citrate lyase | Citrate → Acetate + Oxaloacetate | cytosol | 4.1.3.6 | WP_046347187.1 | -

Genes: WP_046348160.1, WP_046348330.1, WP_046347187.1, WP_046346929.1, WP_046349189.1, WP_084689555.1, WP_046347347.1, WP_046348343.1, WP_046348332.1, WP_046349253.1

Subsystem: Citric Acid Cycle